L-lysine biosynthesis via DAP pathway in Debaryomyces fabryi

Class: Amino-acid biosynthesis. Proteins placed by automatic annotation (unreviewed entries).

Sub-pathway: (S)-tetrahydrodipicolinate from L-aspartate
Step 2 of 4: aspartate-semialdehyde dehydrogenase (EC 1.2.1.11). Genes: AC631_01937 (A0A0V1Q263)
  L-aspartate 4-semialdehyde + phosphate + NADP(+) = 4-phospho-L-aspartate + NADPH + H(+) [RHEA:24284]
